Dimethylallyl diphosphate biosynthesis in Shewanella piezotolerans WP3

Class: Isoprenoid biosynthesis. Proteins placed by automatic annotation (unreviewed entries).

Sub-pathway: dimethylallyl diphosphate from (2E)-4-hydroxy-3-methylbutenyl diphosphate
Step 1 of 1: 4-hydroxy-3-methylbut-2-enyl diphosphate reductase (EC 1.17.7.4). Genes: ispH (swp_3724, B8CSB8)
  dimethylallyl diphosphate + 2 oxidized [2Fe-2S]-[ferredoxin] + H2O = (2E)-4-hydroxy-3-methylbut-2-enyl diphosphate + 2 reduced [2Fe-2S]-[ferredoxin] + 2 H(+) [RHEA:24825]
  isopentenyl diphosphate + 2 oxidized [2Fe-2S]-[ferredoxin] + H2O = (2E)-4-hydroxy-3-methylbut-2-enyl diphosphate + 2 reduced [2Fe-2S]-[ferredoxin] + 2 H(+) [RHEA:24488]
